Biotin biosynthesis in Floricoccus tropicus

Class: Cofactor biosynthesis. Proteins placed by automatic annotation (unreviewed entries).

Sub-pathway: biotin from 7,8-diaminononanoate
Step 2 of 2: biotin synthase (EC 2.8.1.6). Genes: bioB (BG261_06615, A0A1E8GJY8)
  (4R,5S)-dethiobiotin + (sulfur carrier)-SH + 2 reduced [2Fe-2S]-[ferredoxin] + 2 S-adenosyl-L-methionine = (sulfur carrier)-H + biotin + 2 5'-deoxyadenosine + 2 L-methionine + 2 oxidized [2Fe-2S]-[ferredoxin] [RHEA:22060]
